Murein Recycling in Streptomyces albus subsp albus NRRL F 4971
Subsystem of EMBL GEMs Streptomyces albus subsp albus NRRL F 4971, a genome-scale metabolic model of Streptomyces albus subsp albus NRRL F 4971. It holds 23 reactions and 10 genes.
The model file names no subsystems; reactions are grouped by the subsystem or pathway that their identifiers have in BiGG, VMH, KEGG or MetaCyc, so a group may be only a fragment of its pathway.

1. D-alanine-D-alanine dipeptidase, EC 3.4.13.22
   D-Alanyl-D-alanine + H2O => 2 D-Alanine  (cytosol)
   Genes: WP_078843881.1

2. Murein D,D-endopeptidase (murein5px4p) (periplasm)
   H2O + Two disacharide linked murein units, pentapeptide crosslinked tetrapeptide (A2pm->D-ala) (middle of chain) => Two linked disacharide pentapeptide and tetrapeptide murein units (uncrosslinked, middle of chain)  (periplasm)
   Genes: WP_030546251.1 or WP_078843378.1

3. Murein D,D-endopeptidase (murein4px4px4p) (periplasm)
   H2O + Three disacharide linked murein units (tetrapeptide crosslinked tetrapeptide (A2pm->D-ala) & tetrapeptide corsslinked tetrapeptide (A2pm->D-ala)) (middle of chain) => Three disacharide linked murein units (tetrapeptide crosslinked tetrapeptide (A2pm->D-ala), one uncrosslinked tetrapaptide) (middle of chain)  (periplasm)
   Genes: WP_030546251.1 or WP_078843378.1

4. Murein lytic transglycosylase (murein4px4p4p) (periplasm)
   Three disacharide linked murein units (tetrapeptide crosslinked tetrapeptide (A2pm->D-ala), one uncrosslinked tetrapaptide) (middle of chain) => N-Acetyl-D-glucosamine(anhydrous)N-Acetylmuramyl-tetrapeptide + Two disacharide linked murein units, tetrapeptide corsslinked tetrapeptide (A2pm->D-ala) (middle of chain)  (periplasm)
   Genes: WP_030545887.1

5. GlcNAc-anhMurNAc tetrapeptide transport in via proton symport (periplasm)
   N-Acetyl-D-glucosamine(anhydrous)N-Acetylmuramyl-tetrapeptide [periplasm] + H+ [periplasm] => N-Acetyl-D-glucosamine(anhydrous)N-Acetylmuramyl-tetrapeptide [cytosol] + H+ [cytosol]

6. N-Acetyl-D-glucosamine(anhydrous)N-Acetylmuramyl-tetrapeptide amidase
   N-Acetyl-D-glucosamine(anhydrous)N-Acetylmuramyl-tetrapeptide + H2O => L-alanine-D-glutamate-meso-2,6-diaminoheptanedioate-D-alanine + N-Acetyl-D-glucosamine(anhydrous)N-Acetylmuramic acid  (cytosol)
   Genes: WP_030545064.1

7. Tetrapeptide L,D-carboxypeptidase
   L-alanine-D-glutamate-meso-2,6-diaminoheptanedioate-D-alanine + H2O => L-alanine-D-glutamate-meso-2,6-diaminoheptanedioate + D-Alanine  (cytosol)

8. UDP-N-acetylmuramate:L-alanyl-gamma-D-glutamyl-meso-diaminopimelate ligase
   L-alanine-D-glutamate-meso-2,6-diaminoheptanedioate + ATP + UDP-N-acetylmuramate => ADP + H+ + Phosphate + UDP-N-acetylmuramoyl-L-alanyl-D-gamma-glutamyl-meso-2,6-diaminopimelate  (cytosol)

9. N-Acetyl-D-glucosamine(anhydrous)N-Acetylmuramyl beta -1,4-N-acetylglucosaminidase
   N-Acetyl-D-glucosamine(anhydrous)N-Acetylmuramic acid + H2O => N-Acetyl-D-glucosamine + 1,6-anhydrous-N-Acetylmuramate  (cytosol)
   Genes: WP_030542392.1

10. N-acetylglucosamine kinase, EC 2.7.1.59
   N-Acetyl-D-glucosamine + ATP => N-Acetyl-D-glucosamine 6-phosphate + ADP + H+  (cytosol)

11. 1,6-anhydrous-N-Acetylmuramate kinase
   1,6-anhydrous-N-Acetylmuramate + ATP + H2O => N-acetylmuramate 6-phosphate + ADP + H+  (cytosol)

12. N-Acetyl-D-glucosamine(anhydrous)N-Acetylmuramyl-tetrapeptide beta -1,4-N-acetylglucosaminidase
   N-Acetyl-D-glucosamine(anhydrous)N-Acetylmuramyl-tetrapeptide + H2O => N-Acetyl-D-glucosamine + 1,6-anhydrous-N-Acetylmuramyl-tetrapeptide  (cytosol)
   Genes: WP_030542392.1

13. Anhydrous-N-Acetylmuramyl-tetrapeptide amidase
   1,6-anhydrous-N-Acetylmuramyl-tetrapeptide + H2O => L-alanine-D-glutamate-meso-2,6-diaminoheptanedioate-D-alanine + 1,6-anhydrous-N-Acetylmuramate  (cytosol)
   Genes: WP_030545064.1

14. Murein D,D-endopeptidase (murein4px4p) (periplasm)
   H2O + Two disacharide linked murein units, tetrapeptide corsslinked tetrapeptide (A2pm->D-ala) (middle of chain) => Two linked disacharide tetrapeptide murein units (uncrosslinked, middle of chain)  (periplasm)
   Genes: WP_030546251.1 or WP_078843378.1

15. Murein lytic transglycosylase (murein4p4p) (periplasm)
   Two linked disacharide tetrapeptide murein units (uncrosslinked, middle of chain) => 2 N-Acetyl-D-glucosamine(anhydrous)N-Acetylmuramyl-tetrapeptide  (periplasm)
   Genes: WP_030545887.1

16. Murein L,D-endopeptidase (murein3px3p) (periplasm)
   H2O + Two disacharide linked murein units, tripeptide crosslinked tripeptide (A2pm->A2pm) (middle of chain) => Two linked disacharide tripeptide murein units (uncrosslinked, middle of chain)  (periplasm)
   Genes: WP_030543508.1 or WP_030544416.1 or WP_037678750.1 or WP_051722647.1

17. Murein lytic transglycosylase (murein3p3p) (periplasm)
   Two linked disacharide tripeptide murein units (uncrosslinked, middle of chain) => 2 N-Acetyl-D-glucosamine(anhydrous)N-Acetylmuramyl-tripeptide  (periplasm)
   Genes: WP_030545887.1

18. GlcNAc-anhMurNAc tripeptide transport in via proton symport (periplasm)
   N-Acetyl-D-glucosamine(anhydrous)N-Acetylmuramyl-tripeptide [periplasm] + H+ [periplasm] => N-Acetyl-D-glucosamine(anhydrous)N-Acetylmuramyl-tripeptide [cytosol] + H+ [cytosol]

19. N-Acetyl-D-glucosamine(anhydrous)N-Acetylmuramyl-tripeptide amidase
   N-Acetyl-D-glucosamine(anhydrous)N-Acetylmuramyl-tripeptide + H2O => L-alanine-D-glutamate-meso-2,6-diaminoheptanedioate + N-Acetyl-D-glucosamine(anhydrous)N-Acetylmuramic acid  (cytosol)
   Genes: WP_030545064.1

20. N-Acetyl-D-glucosamine(anhydrous)N-Acetylmuramyl-tripeptide beta -1,4-N-acetylglucosaminidase
   N-Acetyl-D-glucosamine(anhydrous)N-Acetylmuramyl-tripeptide + H2O => N-Acetyl-D-glucosamine + 1,6-anhydrous-N-Acetylmuramyl-tripeptide  (cytosol)
   Genes: WP_030542392.1

21. Anhydrous-N-Acetylmuramyl-tripeptide amidase
   1,6-anhydrous-N-Acetylmuramyl-tripeptide + H2O => L-alanine-D-glutamate-meso-2,6-diaminoheptanedioate + 1,6-anhydrous-N-Acetylmuramate  (cytosol)
   Genes: WP_030545064.1

22. Murein L,D-endopeptidase (murein5px3p) (periplasm)
   H2O + Two disacharide linked murein units, pentapeptide corsslinked tripeptide (A2pm->A2pm) (middle of chain) => Two linked disacharide pentapeptide and tripeptide murein units (uncrosslinked, middle of chain)  (periplasm)
   Genes: WP_030543508.1 or WP_030544416.1 or WP_037678750.1 or WP_051722647.1

23. Murein lytic transglycosylase (murein4p3p) (periplasm)
   Two linked disacharide tetrapeptide and tripeptide murein units (uncrosslinked, middle of chain) => N-Acetyl-D-glucosamine(anhydrous)N-Acetylmuramyl-tripeptide + N-Acetyl-D-glucosamine(anhydrous)N-Acetylmuramyl-tetrapeptide  (periplasm)
   Genes: WP_030545887.1